EMBL GEMs Treponema azotonutricium ZAS 9: Central Metabolism
Organism: Treponema azotonutricium ZAS 9
4 reactions and 5 genes.
The model file names no subsystems; reactions are grouped by the subsystem or pathway that their identifiers have in BiGG, VMH, KEGG or MetaCyc, so a group may be only a fragment of its pathway.

1. Isobutyryl-CoA mutase (IBTMr), EC 5.4.99.13
   Butanoyl-CoA ⇌ Isobutyryl-CoA  (cytosol)

2. Inositol 2-dehydrogenase (INS2D), EC 1.1.1.18
   Myo-Inositol + NAD+ → H+ + NADH + 2-Inosose  (cytosol)
   Genes: WP_015711699.1 or WP_015712148.1 or WP_015712991.1

3. Pyruvate synthase (POR)
   CoA + Pyruvate + Ferredoxin (oxidized form 4:2) → Acetyl-CoA + CO2 + H+ + Ferredoxin (reduced form 4:2)  (cytosol)
   Genes: WP_015710621.1

4. Pyruvate,phosphate dikinase. (PPDK), EC 2.7.9.1
   ATP + Phosphate + Pyruvate → AMP + H+ + Phosphoenolpyruvate + Diphosphate  (cytosol)
   Genes: WP_015711516.1